Organism: Gossypium hirsutum
Source: MapMan bin assignment (PLAZA 5.0)

Transcription factor (3):
Gohir.A08G138000 Gohir.D03G106200 Gohir.D08G159250

Regulatory factor (4):
Gohir.A01G175000, Gohir.A03G209700, Gohir.D01G166100, Gohir.D02G231400

Regulatory factor (2):
Gohir.A10G012660, Gohir.D10G012400

E3 ubiquitin protein ligase (6):
Gohir.A01G227400, Gohir.A02G081800, Gohir.A05G088600, Gohir.D01G217200, Gohir.D02G089800, Gohir.D05G089600

MapMan bin: Cell cycle organisation > germline development > male germ cell division
Identifier: 13.7.1
Parent bin: Cell cycle organisation > germline development
Child terms with annotated genes: Cell cycle organisation > germline development > male germ cell division > transcription factor (DUO1) (3); Cell cycle organisation > germline development > male germ cell division > regulatory factor (DAZ) (4); Cell cycle organisation > germline development > male germ cell division > regulatory factor (DUO3) (2); Cell cycle organisation > germline development > male germ cell division > E3 ubiquitin protein ligase (APD) (6)
